Solute transport > carrier-mediated transport > MFS superfamily > iron-regulated metal cation transporter (FPN)
Lonicera japonica, MapMan bin assignment (PLAZA 5.0)

Identifier: 24.2.2.13
Parent bin: Solute transport > carrier-mediated transport > MFS superfamily

Genes assigned to this bin (2):
- Lj3C944T3
- Lj5C328G3
